Pathway: Pentose and glucuronate interconversions - Oryza brachyantha (malo sina)
KEGG pathway obr00040
Organism: Oryza brachyantha (malo sina) (Eukaryotes > Plants > Monocots > Grass family)
The steps and any description are KEGG's general ones. This genome's genes are matched to them by orthology.
Class: Metabolism > Carbohydrate metabolism

Pectin degradation (module M00081, complete in this genome):
Step 1: Pectin => Pectate. Pectin + n H2O <=> n Methanol + Pectate (R02362, EC 3.1.1.11). Catalysed by pectinesterase: 102723005, 102721698, 102708302, 102704747, 102715532, 102710785, 102723054, 102703051, 102717601, 102711966, 102710136, 102717084, 102720066, 102713032, 102713212, 102721690, 102710352, 102701288, 102719516, 102708301, 102719530, 102712414.
Step 2: Pectate => Digalacturonate. Pectate + H2O <=> Digalacturonate + Pectate (R02360, EC 3.2.1.15). Catalysed by polygalacturonase: 102716646, 102715538, 102701705, 102705334, 102713098, 102714204, 102707910, 102708193, 102713790, 102712549.
Step 3: Digalacturonate => D-Galacturonate. Digalacturonate + H2O <=> 2 D-Galacturonate (R07413, EC 3.2.1.67). Catalysed by galacturan 1,4-alpha-galacturonidase: 102705347, 102719025, 102717291, 102703551, 102715311, 102700259, 102720995, 102720715.

UDP-GlcA biosynthesis, myo-inositol => GlcA => UDP-GlcA (module M00994, complete in this genome):
Step 1: myo-Inositol => D-Glucuronate. myo-Inositol + Oxygen <=> D-Glucuronate + H2O (R01184, EC 1.13.99.1). Catalysed by inositol oxygenase: 102721453.
Step 2: D-Glucuronate <=> D-Glucuronate 1-phosphate. ATP + D-Glucuronate <=> ADP + D-Glucuronate 1-phosphate (R01476, EC 2.7.1.43). Catalysed by glucuronokinase: 102700277.
Step 3: D-Glucuronate 1-phosphate <=> UDP-glucuronate. UTP + D-Glucuronate 1-phosphate <=> Diphosphate + UDP-glucuronate (R01381, EC 2.7.7.64). Catalysed by UDP-sugar pyrophosphorylase: 102704348.

Further reactions:
- UDP-glucose <=> UDP-glucuronate. UDP-glucose + H2O + 2 NAD+ <=> UDP-glucuronate + 2 NADH + 2 H+ (R00286, EC 1.1.1.22). Catalysed by UDPglucose 6-dehydrogenase: 102708867, 102723033, 102703473, 102707448, 102707729.
- D-Glucuronate <=> L-Gulonate. L-Gulonate + NADP+ <=> D-Glucuronate + NADPH + H+ (R01481, EC 1.1.1.2). Catalysed by alcohol dehydrogenase (NADP+): 102708756, 102722494, 102709039, 102709607, 102710982.
- Xylitol <=> D-Xylulose. Xylitol + NAD+ <=> D-Xylulose + NADH + H+ (R01896, EC 1.1.1.14). Catalysed by L-iditol 2-dehydrogenase: 102721014.
- D-Xylulose <=> D-Xylulose 5-phosphate. ATP + D-Xylulose <=> ADP + D-Xylulose 5-phosphate (R01639, EC 2.7.1.17). Catalysed by xylulokinase: 102709010, 102703087.
- D-Glucose 1-phosphate => UDP-glucose. UTP + D-Glucose 1-phosphate <=> Diphosphate + UDP-glucose (R00289, EC 2.7.7.64, 2.7.7.9). Catalysed by UTP--glucose-1-phosphate uridylyltransferase: 102708027, 102702411; UDP-sugar pyrophosphorylase: 102704348.
- D-Xylose <=> D-Xylulose (R01432, EC 5.3.1.5). Catalysed by xylose isomerase: 102702580.
- Pectate => D-Galacturonate. Pectate + H2O <=> D-Galacturonate + Pectate (R01982, EC 3.2.1.15, 3.2.1.67). Catalysed by polygalacturonase: 102716646, 102715538, 102701705, 102705334, 102713098, 102714204, 102707910, 102708193, 102713790, 102712549; galacturan 1,4-alpha-galacturonidase: 102705347, 102719025, 102717291, 102703551, 102715311, 102700259, 102720995, 102720715.
- Pectate => 4-(4-Deoxy-alpha-D-gluc-4-enuronosyl)-D-galacturonate. Pectate <=> 4-(4-Deoxy-alpha-D-gluc-4-enuronosyl)-D-galacturonate + Pectate (R02361, EC 4.2.2.2). Catalysed by pectate lyase: 102720197, 102699823, 102708803, 102704427, 102701828, 102708613, 102707157, 102716151.
- D-Ribulose 5-phosphate <=> D-Xylulose 5-phosphate (R01529, EC 5.1.3.1). Catalysed by ribulose-phosphate 3-epimerase: 102723028, 102722797.
- D-Ribulose <=> D-Ribulose 5-phosphate. ATP + D-Ribulose <=> ADP + D-Ribulose 5-phosphate (R01526, EC 2.7.1.47). Catalysed by D-ribulokinase: 102701058; D-ribulokinase: 102700388.

Modules complete in this genome:
- Pectin degradation (M00081)
- UDP-GlcA biosynthesis, myo-inositol => GlcA => UDP-GlcA (M00994)
